Organism: Mus musculus
Source: Rat Genome Database disease ontology annotations
Evidence codes: ISO sequence orthology

Genes annotated directly (4):
- Cdkl5 (cyclin dependent kinase like 5): ISO from ClinVar PMID:25741868
- Mapk8ip3 (mitogen-activated protein kinase 8 interacting protein 3): ISO from ClinVar PMID:25741868
- Stxbp1 (syntaxin binding protein 1): ISO from CTD; ISO from OMIM; ISO from ClinVar PMID:16199547; 2 more
- Zp2 (zona pellucida glycoprotein 2): ISO from ClinVar PMID:25741868

Disease: developmental and epileptic encephalopathy 4
A developmental and epileptic encephalopathy characterized by onset of tonic seizures in early infancy and severely impaired psychomotor development that has material basis in heterozygous mutation in the STXBP1 gene on chromosome 9q34.1.
Identifier: DOID:0080436
Synonyms: DEE4; early infantile epileptic encephalopathy 4; EIEE4; STXBP1-related disorder
Parent terms: is a early infantile epileptic encephalopathy; is a autosomal dominant disease; is a developmental and epileptic encephalopathy
